Organism: Cellulosimicrobium cellulans F16. Proteins placed by automatic annotation (unreviewed entries).

Sub-pathway: UDP-alpha-D-glucuronate from UDP-alpha-D-glucose
Step 1 of 1: UDP-glucose 6-dehydrogenase (EC 1.1.1.22). Genes: M768_15555 (A0A0M0F482)
  UDP-alpha-D-glucose + 2 NAD(+) + H2O = UDP-alpha-D-glucuronate + 2 NADH + 3 H(+) [RHEA:23596]

Pathway: UDP-alpha-D-glucuronate biosynthesis (nucleotide-sugar biosynthesis) in Cellulosimicrobium cellulans F16.
